XMP biosynthesis via salvage pathway in Deinococcus aerius

Class: Purine metabolism. Proteins placed by automatic annotation (unreviewed entries).

Sub-pathway: XMP from xanthine
Step 1 of 1: xanthine phosphoribosyltransferase (EC 2.4.2.22). Genes: xpt (DAERI_010270, A0A2I9DDT0)
  XMP + diphosphate = xanthine + 5-phospho-alpha-D-ribose 1-diphosphate [RHEA:10800]
